Pyrimidine metabolism in Hymenobacter glacialis CCM 8648
Subsystem of EMBL GEMs Hymenobacter glacialis CCM 8648, a genome-scale metabolic model of Hymenobacter glacialis CCM 8648. It holds 4 reactions and 3 genes.
The model file names no subsystems; reactions are grouped by the subsystem or pathway that their identifiers have in BiGG, VMH, KEGG or MetaCyc, so a group may be only a fragment of its pathway.

1. DCTP deaminase (DCTPD2), EC 3.5.4.13
   CTP + H+ + H2O -> Ammonium + UTP  (cytosol)
   Genes: WP_070736290.1

2. ITP:cytidine 5'-phosphotransferase (ITCY), EC 2.7.1.48
   Cytidine + ITP -> CMP + H+ + IDP  (cytosol)
   Genes: WP_070736094.1

3. Pyruvate kinase(5) (PYK5), EC 2.7.1.40
   H+ + IDP + Phosphoenolpyruvate -> ITP + Pyruvate  (cytosol)
   Genes: WP_070733686.1

4. Uridine kinase (ITP:Uridine) (URIK3), EC 2.7.1.48
   ITP + Uridine -> H+ + IDP + UMP  (cytosol)
   Genes: WP_070736094.1

Genes: WP_070736290.1, WP_070736094.1, WP_070733686.1